EMBL GEMs Amycolatopsis japonica MG417 CF17: PHAs Metabolism
Organism: Amycolatopsis japonica MG417 CF17
6 reactions and 1 gene.
The model file names no subsystems; reactions are grouped by the subsystem or pathway that their identifiers have in BiGG, VMH, KEGG or MetaCyc, so a group may be only a fragment of its pathway.

reaction | equation | compartment | EC | gene rule | PMID
3HAACOAT120: 3 Hydroxyacyl ACPCoA Transacylase | (R)-3-Hydroxydodecanoyl-[acyl-carrier protein] + CoA <-> Acyl carrier protein + (R)-3-Hydroxydodecanoyl-CoA | cytosol | - | - | -
3HAACOAT140: 3 Hydroxyacyl ACPCoA Transacylase | (R)-3-Hydroxytetradecanoyl-[acyl-carrier protein] + CoA <-> Acyl carrier protein + (R)-3-hydroxytetradecanoyl-coa | cytosol | - | - | -
3HAACOAT80: 3 Hydroxyacyl ACPCoA Transacylase | (R)-3-Hydroxyoctanoyl-[acyl-carrier protein] + CoA <-> Acyl carrier protein + (R)-Hydroxyoctanoyl-CoA | cytosol | - | - | -
RHACOAR80: 3R  3 Hydroxyacyl CoANADP oxidoreductase | 3-Oxooctanoyl-CoA + H+ + NADPH <-> NADP+ + (R)-Hydroxyoctanoyl-CoA | cytosol | 1.1.1.36 | fabG | -
RHACOAR140: 3R  3 Hydroxyacyl CoANADP oxidoreductase | 3-Oxotetradecanoyl-CoA + H+ + NADPH <-> NADP+ + (R)-3-hydroxytetradecanoyl-coa | cytosol | 1.1.1.36 | fabG | -
RHACOAR120: R  Hydroxyacyl CoANADP oxidoreductase | 3-Oxododecanoyl-CoA + H+ + NADPH <-> NADP+ + (R)-3-Hydroxydodecanoyl-CoA | cytosol | - | fabG | -